A KEGG organism pathway
Organism: Hoeflea alexandrii (Prokaryotes > Bacteria > Alphaproteobacteria > Hoeflea)
Genes are placed on KEGG's reference pathway by orthology. The organism may not use every step.
Only part of this genome's gene assignments is listed here.

## Reactions
- Selenate => Adenylyl selenate. ATP + Selenate <=> Diphosphate + Adenylyl selenate (R04929, EC 2.7.7.4). Catalysed by sulfate adenylyltransferase subunit 1: cysN (ABWH89_19025); sulfate adenylyltransferase subunit 2: cysD (ABWH89_19020).

The pathway described above: Selenocompound metabolism - Hoeflea alexandrii
KEGG pathway hoax00450
Class: Metabolism > Metabolism of other amino acids
